Biotin metabolism in Candidatus Nitrosopelagicus brevis
Subsystem of KBase model GCF_000812185.1, a genome-scale metabolic model of Candidatus Nitrosopelagicus brevis. It holds 3 reactions and 3 genes.
The model file names no subsystems; reactions are grouped by the subsystem or pathway that their identifiers have in BiGG, VMH, KEGG or MetaCyc, so a group may be only a fragment of its pathway.

reaction | equation | compartment | EC | gene rule | PMID
6-Carboxyhexanoyl-CoA:L-alanine C-carboxyhexanoyltransferase (decarboxylating) | L-Alanine + H+ + Pimeloyl-CoA => CoA + CO2 + 8-Amino-7-oxononanoate | cytosol | 2.3.1.47 | T478_RS03560 | -
S-Adenosyl-L-methionine:8-amino-7-oxononanoate aminotransferase | S-Adenosyl-L-methionine + 8-Amino-7-oxononanoate <=> 7-8-Diaminononanoate + S-Adenosyl-4-methylthio-2-oxobutanoate | cytosol | 2.6.1.62 | bioA | -
7,8-Diaminononanoate:carbon-dioxide cyclo-ligase | ATP + CO2 + 7-8-Diaminononanoate => ADP + Phosphate + 3 H+ + Dethiobiotin | cytosol | 6.3.3.3 | bioD | -

Genes: bioA, bioD, T478_RS03560